Fatty Acid Metabolism in Pseudonocardia autotrophica DSM 43083
Subsystem of EMBL GEMs Pseudonocardia autotrophica DSM 43083, a genome-scale metabolic model of Pseudonocardia autotrophica DSM 43083. It holds 10 reactions and 6 genes.
The model file names no subsystems; reactions are grouped by the subsystem or pathway that their identifiers have in BiGG, VMH, KEGG or MetaCyc, so a group may be only a fragment of its pathway.

1. Palmitoyl CoA desaturase  n C160CoA   n C161CoA (DESAT16), EC 1.14.19.1
   H+ + Nicotinamide adenine dinucleotide phosphate - reduced + O2 + Palmitoyl-CoA (n-C16:0CoA) -> 2 H2O + Hexadecenoyl-CoA (n-C16:1CoA) + Nicotinamide adenine dinucleotide phosphate  (cytosol)
   Genes: WP_073577223.1

2. FAO10
   ATP + 9 Coenzyme A + 7 Flavin adenine dinucleotide oxidized + 8 H2O + 8 Nicotinamide adenine dinucleotide + Octadecenoate (n-C18:1) -> 9 Acetyl-CoA + AMP + 7 Flavin adenine dinucleotide reduced + 8 H+ + 8 Nicotinamide adenine dinucleotide - reduced + Diphosphate  (cytosol)
   Genes: WP_073577498.1 and WP_073577844.1 and WP_073577928.1 and WP_073578592.1

3. FAO11
   ATP + 8 Coenzyme A + 6 Flavin adenine dinucleotide oxidized + 7 H2O + Hexadecenoate (n-C16:1) + 7 Nicotinamide adenine dinucleotide -> 8 Acetyl-CoA + AMP + 6 Flavin adenine dinucleotide reduced + 7 H+ + 7 Nicotinamide adenine dinucleotide - reduced + Diphosphate  (cytosol)
   Genes: WP_073577498.1 and WP_073577844.1 and WP_073577928.1 and WP_073578592.1

4. Fatty acid synthase  n C140 (FAS140), EC 2.3.1.85
   Dodecanoate (n-C12:0) + 3 H+ + Malonyl-CoA + 2 Nicotinamide adenine dinucleotide phosphate - reduced -> CO2 + Coenzyme A + H2O + 2 Nicotinamide adenine dinucleotide phosphate + Tetradecanoate (n-C14:0)  (cytosol)
   Genes: WP_073577444.1

5. Fatty acid oxidation (tetradecanoate) (FAO1)
   ATP + 7 Coenzyme A + 6 Flavin adenine dinucleotide oxidized + 6 H2O + 6 Nicotinamide adenine dinucleotide + Tetradecanoate (n-C14:0) -> 7 Acetyl-CoA + AMP + 6 Flavin adenine dinucleotide reduced + 6 H+ + 6 Nicotinamide adenine dinucleotide - reduced + Diphosphate  (cytosol)
   Genes: WP_073577498.1 and WP_073577844.1 and WP_073577928.1 and WP_073578592.1

6. PLIPA1E160, EC 3.1.1.32
   H2O + Phosphatidylethanolamine (dihexadecanoyl, n-C16:0) -> 2-Acyl-sn-glycero-3-phosphoethanolamine (n-C16:0) + H+ + Hexadecanoate (n-C16:0)  (cytosol)

7. Fatty acid oxidation (n-C16:0) (FAO2)
   ATP + 8 Coenzyme A + 7 Flavin adenine dinucleotide oxidized + 7 H2O + Hexadecanoate (n-C16:0) + 7 Nicotinamide adenine dinucleotide -> 8 Acetyl-CoA + AMP + 7 Flavin adenine dinucleotide reduced + 7 H+ + 7 Nicotinamide adenine dinucleotide - reduced + Diphosphate  (cytosol)
   Genes: WP_073577498.1 and WP_073577844.1 and WP_073577928.1 and WP_073578592.1

8. PLIPA1E180, EC 3.1.1.32
   H2O + Phosphatidylethanolamine (dioctadecanoyl, n-C18:0) -> 2-Acyl-sn-glycero-3-phosphoethanolamine (n-C18:0) + H+ + Octadecanoate (n-C18:0)  (cytosol)

9. Fatty acid oxidation (octadecanoate) (FAO3)
   ATP + 9 Coenzyme A + 8 Flavin adenine dinucleotide oxidized + 8 H2O + 8 Nicotinamide adenine dinucleotide + Octadecanoate (n-C18:0) -> 9 Acetyl-CoA + AMP + 8 Flavin adenine dinucleotide reduced + 8 H+ + 8 Nicotinamide adenine dinucleotide - reduced + Diphosphate  (cytosol)
   Genes: WP_073577498.1 and WP_073577844.1 and WP_073577928.1 and WP_073578592.1

10. FAS200
   3 H+ + Malonyl-CoA + 2 Nicotinamide adenine dinucleotide phosphate - reduced + Octadecanoate (n-C18:0) -> CO2 + Coenzyme A + H2O + 2 Nicotinamide adenine dinucleotide phosphate + Arachidic acid  (cytosol)

Genes: WP_073577223.1, WP_073577498.1, WP_073577844.1, WP_073577928.1, WP_073578592.1, WP_073577444.1